One subsystem of AGORA2 Parvibacter caecicola DSM 22242, a genome-scale metabolic model of Parvibacter caecicola DSM 22242, version 2.01: 37 reactions and 23 genes.
Reactions are grouped by the subsystem they have in other AGORA2 strains.

1. CDP-glycerol polyglycerophosphate glycerophosphotransferase
   N-Acetyl-beta-D-mannosaminyl-1,4-N-acetyl-D- glucosaminyldiphosphoundecaprenol + 45 CDPglycerol ⇌ 45 CMP + 45 proton + Prenol-45n teichoic acid  (cytoplasm)

2. D-alanine-polyphosphoribitol ligase
   45 D-alanine + 45 ATP + Prenol-45n teichoic acid → 45 AMP + 45 Water + 45 Diphosphate + Prenol-45n teichoic acid-alanine substituted  (cytoplasm)
   Genes: Parvibacter_caecicola_DSM_22242__.RAST.CDS.1665 and Parvibacter_caecicola_DSM_22242__.RAST.CDS.1666 and unknown gene and Parvibacter_caecicola_DSM_22242__.RAST.CDS.1667

3. Teichoic acid D-alanine substituted export
   Peptidoglycan polymer (n-1 subunits) + Prenol-45n teichoic acid-alanine substituted ⇌ glycerol teichoic acid (n=45), linked, D-ala substituted + Undecaprenyl phosphate  (cytoplasm)
   Genes: Parvibacter_caecicola_DSM_22242__.RAST.CDS.669 and (Parvibacter_caecicola_DSM_22242__.RAST.CDS.668 or Parvibacter_caecicola_DSM_22242__.RAST.CDS.232)

4. UDP-N-acetylglucosamine:undecaprenylphosphate N-acetylglucosamine -1-phosphate transferase, EC 2.7.8.33
   UDP-N-acetyl-alpha-D-glucosamine(2-) + Undecaprenyl phosphate → UMP + Undecaprenyl diphospho N-acetyl-glucosamine  (cytoplasm)
   Genes: Parvibacter_caecicola_DSM_22242__.RAST.CDS.671

5. Minor teichoic acid synthesis (n=30)
   Water + 30 UDP-N-acetyl-D-galactosamine(2-) + 30 UDPglucose ⇌ minor teichoic acid (acetylgalactosamine glucose phosphate, n=30) + 30 UDP + 30 UMP  (cytoplasm)

6. phospho-N-acetylmuramoyl-pentapeptide-transferase (gamma-glutamate), EC 2.7.8.13
   UDP-N-acetylmuramoyl-L-alanyl-gamma-D-glutamyl-L-lysyl-D-alanyl-D-alanine + Undecaprenyl phosphate → Undecaprenyl-diphospho-N-acetylmuramoyl-L-alanyl-gamma-D-glutamyl-L-lysyl-D-alanyl-D-alanine + UMP  (cytoplasm)
   Genes: Parvibacter_caecicola_DSM_22242__.RAST.CDS.1435

7. UDP-N-acetylglucosamine-N-acetylmuramyl-(pentapeptide)pyrophosphoryl-undecaprenol N-acetylglucosamine transferase, EC 2.4.1.227
   Undecaprenyl-diphospho-N-acetylmuramoyl-L-alanyl-gamma-D-glutamyl-L-lysyl-D-alanyl-D-alanine + UDP-N-acetyl-alpha-D-glucosamine(2-) → proton + Undecaprenyl-diphospho-N-acetylmuramoyl-(N-acetylglucosamine)-L-alanyl-gamma-D-glutamyl-L-lysyl-D-alanyl-D-alanine + UDP  (cytoplasm)
   Genes: Parvibacter_caecicola_DSM_22242__.RAST.CDS.1438

8. glutamine synthetase (uaaGgla), EC 6.3.1.2
   ATP + Ammonium + Undecaprenyl-diphospho-N-acetylmuramoyl-(N-acetylglucosamine)-L-alanyl-gamma-D-glutamyl-L-lysyl-D-alanyl-D-alanine → ADP + proton + hydrogenphosphate + Undecaprenyl-diphospho-N-acetylmuramoyl-(N-acetylglucosamine)-L-alanyl-D-isoglutaminyl-L-lysyl-D-alanyl-D-alanine  (cytoplasm)
   Genes: Parvibacter_caecicola_DSM_22242__.RAST.CDS.1967

9. phospho-N-acetylmuramoyl-pentapeptide-transferase (meso-2,6-diaminopimelate), EC 2.7.8.13
   Undecaprenyl phosphate + UDP-N-acetylmuramoyl-L-alanyl-D-glutamyl-meso-2,6-diaminopimeloyl-D-alanyl-D-alanine → Undecaprenyl-diphospho-N-acetylmuramoyl-L-alanyl-D-glutamyl-meso-2,6-diaminopimeloyl-D-alanyl-D-alanine + UMP  (cytoplasm)
   Genes: Parvibacter_caecicola_DSM_22242__.RAST.CDS.1435

10. UDP-N-acetylglucosamine-N-acetylmuramyl-(pentapeptide)pyrophosphoryl-undecaprenol N-acetylglucosamine transferase, EC 2.4.1.227
   UDP-N-acetyl-alpha-D-glucosamine(2-) + Undecaprenyl-diphospho-N-acetylmuramoyl-L-alanyl-D-glutamyl-meso-2,6-diaminopimeloyl-D-alanyl-D-alanine → proton + Undecaprenyl-diphospho-N-acetylmuramoyl-(N-acetylglucosamine)-L-ala-D-glu-meso-2,6-diaminopimeloyl-D-ala-D-ala + UDP  (cytoplasm)
   Genes: Parvibacter_caecicola_DSM_22242__.RAST.CDS.1438

11. glutamine synthetase (uaagmda), EC 6.3.1.2
   ATP + Ammonium + Undecaprenyl-diphospho-N-acetylmuramoyl-(N-acetylglucosamine)-L-ala-D-glu-meso-2,6-diaminopimeloyl-D-ala-D-ala → ADP + proton + hydrogenphosphate + Undecaprenyl-diphospho-N-acetylmuramoyl-(N-acetylglucosamine)-L-alanyl-D-glutaminyl-meso-2,6-diaminopimeloyl-D-alanyl-D-alanine  (cytoplasm)
   Genes: Parvibacter_caecicola_DSM_22242__.RAST.CDS.1967

12. Peptidoglycan subunit synthesis
   Peptidoglycan polymer (n-1 subunits) + proton + Undecaprenyl-diphospho-N-acetylmuramoyl-(N-acetylglucosamine)-L-ala-D-glu-meso-2,6-diaminopimeloyl-D-ala-D-ala → Peptidoglycan polymer (n subunits) + Carbon dioxide + Undecaprenyl diphosphate  (cytoplasm)
   Genes: Parvibacter_caecicola_DSM_22242__.RAST.CDS.783

13. undecaprenyl-diphosphatase, EC 3.6.1.27
   Water + Undecaprenyl diphosphate → proton + hydrogenphosphate + Undecaprenyl phosphate  (cytoplasm)
   Genes: Parvibacter_caecicola_DSM_22242__.RAST.CDS.1001

14. Teichoic acid glucose substituted export
   Peptidoglycan polymer (n-1 subunits) + Prenol-45n teichoic acid-glucose substituted ⇌ glycerol teichoic acid (n=45), linked, glucose substituted + Undecaprenyl phosphate  (cytoplasm)
   Genes: Parvibacter_caecicola_DSM_22242__.RAST.CDS.669 and (Parvibacter_caecicola_DSM_22242__.RAST.CDS.232 or Parvibacter_caecicola_DSM_22242__.RAST.CDS.668)

15. Teichoic acid unsubstituted export
   Peptidoglycan polymer (n-1 subunits) + Prenol-45n teichoic acid ⇌ glycerol teichoic acid (n=45), linked, unsubstituted + Undecaprenyl phosphate  (cytoplasm)
   Genes: (Parvibacter_caecicola_DSM_22242__.RAST.CDS.668 or Parvibacter_caecicola_DSM_22242__.RAST.CDS.232) and Parvibacter_caecicola_DSM_22242__.RAST.CDS.669

16. Polyglycerol-phosphate alpha-glucosyltransferase
   Prenol-45n teichoic acid + 45 UDPglucose ⇌ 45 proton + Prenol-45n teichoic acid-glucose substituted + 45 UDP  (cytoplasm)

17. glucosamine-1-phosphate N-acetyltransferase, EC 2.3.1.157
   Acetyl-CoA + D-Glucosamine 1-phosphate → N-Acetyl-D-glucosamine 1-phosphate + Coenzyme A + proton  (cytoplasm)
   Genes: Parvibacter_caecicola_DSM_22242__.RAST.CDS.490 and Parvibacter_caecicola_DSM_22242__.RAST.CDS.490

18. glutamine synthetase (uaaAgld), EC 6.3.1.2
   ATP + Ammonium + Undecaprenyl-diphospho-N-acetylmuramoyl-(N-acetylglucosamine)-L-alanyl-D-glutamyl-L-lysyl-D-alanyl-D-alanine → ADP + proton + hydrogenphosphate + Undecaprenyl-diphospho-N-acetylmuramoyl-(N-acetylglucosamine)-L-alanyl-D-glutaminyl-L-lysyl-D-alanyl-D-alanine  (cytoplasm)
   Genes: Parvibacter_caecicola_DSM_22242__.RAST.CDS.1967

19. Hexadecanoyl(palmitoyl)-glycerol-3-phosphate O-acyltransferase
   Glycerol 3-phosphate + fa6coa,Iso-C16:0 CoA Isohexadecanoyl-CoA ⇌ 1-hexadecanoyl-sn-glycerol 3-phosphate + Coenzyme A  (cytoplasm)
   Genes: Parvibacter_caecicola_DSM_22242__.RAST.CDS.141 and Parvibacter_caecicola_DSM_22242__.RAST.CDS.318

20. phosphoglucosamine mutase, EC 5.4.2.10
   D-Glucosamine 1-phosphate ⇌ D-Glucosamine 6-phosphate  (cytoplasm)
   Genes: Parvibacter_caecicola_DSM_22242__.RAST.CDS.1388 or Parvibacter_caecicola_DSM_22242__.RAST.CDS.848

21. Stearoyl-glycerol-3-phosphate O-acyltransferase
   Glycerol 3-phosphate + Stearoyl-CoA (n-C18:0CoA) → 1-octadecanoyl-sn-glycerol 3-phosphate + Coenzyme A  (cytoplasm)
   Genes: Parvibacter_caecicola_DSM_22242__.RAST.CDS.141 and Parvibacter_caecicola_DSM_22242__.RAST.CDS.318

22. Tetradecanoyl-CoA(myristoyl)-glycerol-3-phosphate O-acyltransferase
   Glycerol 3-phosphate + Tetradecanoyl-CoA (n-C14:0CoA) ⇌ 1-tetradecanoyl-sn-glycerol 3-phosphate + Coenzyme A  (cytoplasm)
   Genes: Parvibacter_caecicola_DSM_22242__.RAST.CDS.318 and Parvibacter_caecicola_DSM_22242__.RAST.CDS.141

23. myristoyl-lipoteichoic acid synthesis (n=24), linked, N-acetylglucosamine substituted, EC 2.7.8.-
   Myristoyllipoteichoic acid (n=24), linked, unsubstituted + 24 UDP-N-acetyl-alpha-D-glucosamine(2-) ⇌ 24 proton + Myristoyllipoteichoic acid (n=24), linked, N-acetyl-D-glucosamine + 24 UDP  (cytoplasm)
   Genes: Parvibacter_caecicola_DSM_22242__.RAST.CDS.671

24. palmitoyl-lipoteichoic acid synthesis (n=24), linked, N-acetylglucosamine substituted, EC 2.7.8.-
   Palmitoyllipoteichoic acid (n=24), linked, unsubstituted + 24 UDP-N-acetyl-alpha-D-glucosamine(2-) ⇌ 24 proton + Palmitoyllipoteichoic acid (n=24), linked, N-acetyl-D-glucosamine + 24 UDP  (cytoplasm)
   Genes: Parvibacter_caecicola_DSM_22242__.RAST.CDS.671

25. stearoyl-lipoteichoic acid synthesis (n=24), linked, N-acetylglucosamine substituted, EC 2.7.8.-
   Stearoyllipoteichoic acid (n=24), linked, unsubstituted + 24 UDP-N-acetyl-alpha-D-glucosamine(2-) ⇌ 24 proton + Stearoyllipoteichoic acid (n=24), linked, N-acetyl-D-glucosamine + 24 UDP  (cytoplasm)
   Genes: Parvibacter_caecicola_DSM_22242__.RAST.CDS.671

26. anteisopentadecanoyl-lipoteichoic acid synthesis (n=24), linked, N-acetylglucosamine substituted, EC 2.7.8.-
   Anteisopentadecanoyllipoteichoic acid (n=24), linked, unsubstituted + 24 UDP-N-acetyl-alpha-D-glucosamine(2-) ⇌ Anteisopentadecanoyllipoteichoic acid (n=24), linked, N-acetyl-D-glucosamine + 24 proton + 24 UDP  (cytoplasm)
   Genes: Parvibacter_caecicola_DSM_22242__.RAST.CDS.671

27. anteisoheptadecanoyl-lipoteichoic acid synthesis (n=24), linked, N-acetylglucosamine substituted, EC 2.7.8.-
   Anteisoheptadecanoyllipoteichoic acid (n=24), linked, unsubstituted + 24 UDP-N-acetyl-alpha-D-glucosamine(2-) ⇌ Anteisoheptadecanoyllipoteichoic acid (n=24), linked, N-acetyl-D-glucosamine + 24 proton + 24 UDP  (cytoplasm)
   Genes: Parvibacter_caecicola_DSM_22242__.RAST.CDS.671

28. isotetradecanoyl-lipoteichoic acid synthesis (n=24), linked, N-acetylglucosamine substituted, EC 2.7.8.-
   Isotetradecanoyllipoteichoic acid (n=24), linked, unsubstituted + 24 UDP-N-acetyl-alpha-D-glucosamine(2-) ⇌ 24 proton + Isotetradecanoyllipoteichoic acid (n=24), linked, N-acetyl-D-glucosamine + 24 UDP  (cytoplasm)
   Genes: Parvibacter_caecicola_DSM_22242__.RAST.CDS.671

29. isopentadecanoyl-lipoteichoic acid synthesis (n=24), linked, N-acetylglucosamine substituted, EC 2.7.8.-
   Isopentadecanoyllipoteichoic acid (n=24), linked, unsubstituted + 24 UDP-N-acetyl-alpha-D-glucosamine(2-) ⇌ 24 proton + Isopentadecanoyllipoteichoic acid (n=24), linked, N-acetyl-D-glucosamine + 24 UDP  (cytoplasm)
   Genes: Parvibacter_caecicola_DSM_22242__.RAST.CDS.671

30. isohexadecanoyl-lipoteichoic acid synthesis (n=24), linked, N-acetylglucosamine substituted, EC 2.7.8.-
   Isohexadecanoyllipoteichoic acid (n=24), linked, unsubstituted + 24 UDP-N-acetyl-alpha-D-glucosamine(2-) ⇌ 24 proton + Isohexadecanoyllipoteichoic acid (n=24), linked, N-acetyl-D-glucosamine + 24 UDP  (cytoplasm)
   Genes: Parvibacter_caecicola_DSM_22242__.RAST.CDS.671

31. isoheptadecanoyl-lipoteichoic acid synthesis (n=24), linked, N-acetylglucosamine substituted, EC 2.7.8.-
   Isoheptadecanoyllipoteichoic acid (n=24), linked, unsubstituted + 24 UDP-N-acetyl-alpha-D-glucosamine(2-) ⇌ 24 proton + Isoheptadecanoyllipoteichoic acid (n=24), linked, N-acetyl-D-glucosamine + 24 UDP  (cytoplasm)
   Genes: Parvibacter_caecicola_DSM_22242__.RAST.CDS.671

32. UDP-N-acetylenolpyruvoylglucosamine reductase, EC 1.1.1.158
   proton + Nicotinamide adenine dinucleotide phosphate - reduced + UDP-N-acetyl-3-O-(1-carboxyvinyl)-D-glucosamine → Nicotinamide adenine dinucleotide phosphate + UDP-N-acetylmuramate  (cytoplasm)
   Genes: Parvibacter_caecicola_DSM_22242__.RAST.CDS.1440 or Parvibacter_caecicola_DSM_22242__.RAST.CDS.561

33. UDP-N-acetylmuramoyl-L-alanine synthetase, EC 6.3.2.8
   L-alanine + ATP + UDP-N-acetylmuramate → ADP + proton + hydrogenphosphate + UDP-N-acetylmuramoyl-L-alanine  (cytoplasm)
   Genes: Parvibacter_caecicola_DSM_22242__.RAST.CDS.1439

34. UDP-N-acetylmuramoyl-L-alanyl-D-glutamate synthetase, EC 6.3.2.9
   ATP + D-Glutamate + UDP-N-acetylmuramoyl-L-alanine → ADP + proton + hydrogenphosphate + UDP-N-acetylmuramoyl-L-alanyl-D-glutamate  (cytoplasm)
   Genes: Parvibacter_caecicola_DSM_22242__.RAST.CDS.1436

35. UDP-N-acetylmuramoyl-L-alanyl-D-glutamyl-meso-2,6-diaminopimelate synthetase, EC 6.3.2.13
   meso-2,6-Diaminoheptanedioate + ATP + UDP-N-acetylmuramoyl-L-alanyl-D-glutamate → ADP + proton + hydrogenphosphate + UDP-N-acetylmuramoyl-L-alanyl-D-gamma-glutamyl-meso-2,6-diaminopimelate  (cytoplasm)
   Genes: Parvibacter_caecicola_DSM_22242__.RAST.CDS.1433

36. UDP-N-acetylmuramoyl-L-alanyl-D-glutamyl-meso-2,6-diaminopimeloyl-D-alanyl-D-alanine synthetase, EC 6.3.2.15
   D-Alanyl-D-alanine + ATP + UDP-N-acetylmuramoyl-L-alanyl-D-gamma-glutamyl-meso-2,6-diaminopimelate → ADP + proton + hydrogenphosphate + UDP-N-acetylmuramoyl-L-alanyl-D-glutamyl-meso-2,6-diaminopimeloyl-D-alanyl-D-alanine  (cytoplasm)

37. Undecaprenyl diphosphate synthase, EC 2.5.1.31
   Farnesyl diphosphate + 8 Isopentenyl diphosphate → 8 Diphosphate + Undecaprenyl diphosphate  (cytoplasm)
   Genes: Parvibacter_caecicola_DSM_22242__.RAST.CDS.873

Genes: Parvibacter_caecicola_DSM_22242__.RAST.CDS.671, Parvibacter_caecicola_DSM_22242__.RAST.CDS.1665, Parvibacter_caecicola_DSM_22242__.RAST.CDS.1666, Parvibacter_caecicola_DSM_22242__.RAST.CDS.1667, Parvibacter_caecicola_DSM_22242__.RAST.CDS.490, Parvibacter_caecicola_DSM_22242__.RAST.CDS.1967, Parvibacter_caecicola_DSM_22242__.RAST.CDS.141, Parvibacter_caecicola_DSM_22242__.RAST.CDS.318, Parvibacter_caecicola_DSM_22242__.RAST.CDS.1435, Parvibacter_caecicola_DSM_22242__.RAST.CDS.783, Parvibacter_caecicola_DSM_22242__.RAST.CDS.1388, Parvibacter_caecicola_DSM_22242__.RAST.CDS.848, Parvibacter_caecicola_DSM_22242__.RAST.CDS.669, Parvibacter_caecicola_DSM_22242__.RAST.CDS.668, Parvibacter_caecicola_DSM_22242__.RAST.CDS.232, Parvibacter_caecicola_DSM_22242__.RAST.CDS.1433, Parvibacter_caecicola_DSM_22242__.RAST.CDS.1438, Parvibacter_caecicola_DSM_22242__.RAST.CDS.1436, Parvibacter_caecicola_DSM_22242__.RAST.CDS.1439, Parvibacter_caecicola_DSM_22242__.RAST.CDS.1440, Parvibacter_caecicola_DSM_22242__.RAST.CDS.561, Parvibacter_caecicola_DSM_22242__.RAST.CDS.1001, Parvibacter_caecicola_DSM_22242__.RAST.CDS.873

Subsystem: Cell wall biosynthesis